Gut microbiome atlas model msp_1374: Purine metabolism
Organism: unclassified Clostridiales 2 (metagenomic species pangenome msp_1374)
41 reactions.
The model file names no subsystems; reactions are grouped by the subsystem or pathway that their identifiers have in BiGG, VMH, KEGG or MetaCyc, so a group may be only a fragment of its pathway.

reaction | equation | compartment | EC | gene rule | PMID
rxn00062: ATP phosphohydrolase (protein-secreting) | H2O + ATP → ADP + Phosphate + H+ | cytosol | 3.6.1.3, 3.6.1.5, 3.6.1.8, 3.6.1.15, 3.6.3.1, 3.6.3.2, 3.6.3.3, 3.6.3.4, 3.6.3.5, 3.6.3.6, 3.6.3.7, 3.6.3.8, 3.6.3.9, 3.6.3.10, 3.6.3.11, 3.6.3.12, 3.6.3.14, 3.6.3.15, 3.6.3.16, 3.6.3.17, 3.6.3.18, 3.6.3.19, 3.6.3.20, 3.6.3.21, 3.6.3.22, 3.6.3.23, 3.6.3.24, 3.6.3.25, 3.6.3.26, 3.6.3.27, 3.6.3.28, 3.6.3.29, 3.6.3.30, 3.6.3.31, 3.6.3.32, 3.6.3.33, 3.6.3.34, 3.6.3.35, 3.6.3.36, 3.6.3.37, 3.6.3.38, 3.6.3.39, 3.6.3.40, 3.6.3.41, 3.6.3.42, 3.6.3.43, 3.6.3.44, 3.6.3.46, 3.6.3.47, 3.6.3.48, 3.6.3.49, 3.6.3.50, 3.6.3.51, 3.6.3.52, 3.6.3.53, 3.6.4.1, 3.6.4.2, 3.6.4.3, 3.6.4.4, 3.6.4.5, 3.6.4.6, 3.6.4.7, 3.6.4.8, 3.6.4.9, 3.6.4.10, 3.6.4.11, 3.6.1.- | - | -
rxn00063: ATP pyrophosphohydrolase | H2O + ATP → PPi + AMP | cytosol | 3.6.1.8 | - | -
rxn00097: ATP:AMP phosphotransferase | ATP + AMP ⇌ 2 ADP | cytosol | 2.7.4.3 | - | -
rxn00131: AMP phosphoribohydrolase | H2O + AMP ⇌ ribose-5-phosphate + Adenine | cytosol | 3.2.2.4 | - | -
rxn01138: Adenosine:orthophosphate ribosyltransferase | Phosphate + H+ + Adenosine ⇌ Adenine + Ribose 1-phosphate | cytosol | 2.4.2.1 | - | -
rxn01859: Deoxyadenosine:orthophosphate ribosyltransferase | Phosphate + H+ + Deoxyadenosine ⇌ Adenine + deoxyribose-1-phosphate | cytosol | 2.4.2.1, 2.4.2.4 | - | -
rxn01446: Deoxyguanosine:orthophosphate ribosyltransferase | Phosphate + H+ + Deoxyguanosine ⇌ Guanine + deoxyribose-1-phosphate | cytosol | 2.4.2.1, 2.4.2.4 | - | -
rxn00915: GMP:pyrophosphate phosphoribosyltransferase | PRPP + Guanine → PPi + GMP | cytosol | 2.4.2.7, 2.4.2.8, 2.4.2.22 | - | -
rxn00239: ATP:(d)GMP phosphotransferase | ATP + GMP ⇌ ADP + GDP | cytosol | 2.7.4.8 | - | -
rxn00913: Guanosine 5'-monophosphate phosphohydrolase | H2O + GMP → Phosphate + H+ + Guanosine | cytosol | 3.1.3.5, 3.1.3.5 | - | -
rxn01548: guanosine:orthophosphate ribosyltransferase | Phosphate + H+ + Guanosine ⇌ Guanine + Ribose 1-phosphate | cytosol | 2.4.2.1, 2.4.2.15 | - | -
rxn01358: inosine:orthophosphate ribosyltransferase | Phosphate + H+ + Inosine ⇌ HYXN + Ribose 1-phosphate | cytosol | 2.4.2.1, 2.4.2.15 | - | -
rxn01297: Xanthine:NAD+ oxidoreductase | H2O + NAD + HYXN ⇌ NADH + H+ + XAN | cytosol | 1.17.1.4, 1.1.1.204 | - | -
rxn01522: xanthine:NAD+ oxidoreductase | H2O + NAD + XAN → NADH + H+ + Urate | cytosol | 1.17.1.4, 1.1.1.204 | - | -
rxn01544: XMP:pyrophosphate phosphoribosyltransferase | PRPP + XAN → PPi + XMP | cytosol | 2.4.2.22, 2.4.2.8 | - | -
rxn00917: Xanthosine-5'-phosphate:L-glutamine amido-ligase (AMP-forming) | H2O + ATP + L-Glutamine + XMP → PPi + AMP + L-Glutamate + H+ + GMP | cytosol | 6.3.5.2 | - | -
rxn01961: Xanthosine 5'-phosphate phosphohydrolase | H2O + XMP → Phosphate + H+ + Xanthosine | cytosol | 3.1.3.5, 3.1.3.5 | - | -
rxn01649: Xanthosine:orthophosphate ribosyltransferase | Phosphate + H+ + Xanthosine ⇌ XAN + Ribose 1-phosphate | cytosol | 2.4.2.1 | - | -
rxn01985: Deoxyinosine:orthophosphate ribosyltransferase | Phosphate + H+ + Deoxyinosine ⇌ HYXN + deoxyribose-1-phosphate | cytosol | 2.4.2.1, 2.4.2.4 | - | -
rxn00132: Adenosine 5'-monophosphate phosphohydrolase | H2O + AMP → Phosphate + H+ + Adenosine | cytosol | 3.1.3.5, 3.1.3.5 | - | -
rxn00136: P1,P3-Bis(5'-adenosyl) triphosphate adenylohydrolase | H2O + ApppA → ADP + AMP | cytosol | 3.6.1.29 | - | -
rxn00242: Guanosine-3',5'-bis(diphosphate) 3'-pyrophosphohydrolase | H2O + Guanosine 3',5'-bis(diphosphate) → PPi + GDP | cytosol | 3.1.7.2 | - | -
rxn00301: Guanosine 5'-triphosphate pyrophosphohydrolase | H2O + GTP → PPi + GMP | cytosol | 3.6.1.8, 3.6.1.19 | - | -
rxn00303: ATP:GTP 3'-pyrophosphotransferase | ATP + GTP → AMP + Guanosine 5'-triphosphate,3'-diphosphate | cytosol | 2.7.6.5 | - | -
rxn00304: GTP:pyruvate O2-phosphotransferase | GDP + Phosphoenolpyruvate → Pyruvate + GTP | cytosol | 2.7.1.40 | - | -
rxn00359: 3'-Phosphoadenylylsulfate nucleotidohydrolase | H2O + 3-phosphoadenylylsulfate → Adenosine 3-5-bisphosphate + Sulfate + H+ | cytosol | 3.6.1.9, 3.6.2.2 | - | -
rxn00514: Inosine 5'-triphosphate pyrophosphohydrolase | H2O + ITP → PPi + IMP | cytosol | 3.6.1.8, 3.6.1.19 | - | -
rxn00831: Inosine 5'-monophosphate phosphohydrolase | H2O + IMP → Phosphate + H+ + Inosine | cytosol | 3.1.3.5, 3.1.3.5 | - | -
rxn00775: ADPribose ribophosphohydrolase | H2O + ADPribose → AMP + ribose-5-phosphate | cytosol | 3.6.1.13 | - | -
rxn00790: 5-Phosphoribosylamine:pyrophosphate phosphoribosyltransferase | H2O + L-Glutamine + PRPP → PPi + L-Glutamate + 5-Phosphoribosylamine | cytosol | 2.4.2.14 | - | -
rxn02895: 5-Phospho-D-ribosylamine:glycine ligase (ADP-forming) | ATP + Glycine + 5-Phosphoribosylamine → ADP + Phosphate + H+ + GAR | cytosol | 6.3.4.13 | - | -
rxn01962: XTP pyrophosphohydrolase | H2O + XTP → PPi + XMP | cytosol | 3.6.1.19 | - | -
rxn02518: 2'-Deoxyinosine-5'-triphosphate pyrophosphohydrolase | H2O + dITP → PPi + dIMP | cytosol | 3.6.1.19 | - | -
rxn03084: 5'-Phosphoribosylformylglycinamide:L-glutamine amido-ligase | H2O + ATP + L-Glutamine + N-Formyl-GAR → ADP + Phosphate + L-Glutamate + H+ + 5'-Phosphoribosylformylglycinamidine | cytosol | 6.3.5.3 | - | -
rxn02937: 2-(Formamido)-N1-(5-phosphoribosyl)acetamidine cyclo-ligase | ATP + 5'-Phosphoribosylformylglycinamidine ⇌ ADP + Phosphate + H+ + AIR | cytosol | 6.3.3.1 | - | -
rxn05234: Ribonucleotide reductase: GTP | GTP + trdrd → H2O + dGTP + trdox | cytosol | 1.17.4.2 | - | -
rxn01351: 2'-Deoxyguanosine 5'-triphosphate pyrophosphohydrolase | H2O + dGTP → PPi + dGMP | cytosol | 3.6.1.19 | - | -
rxn01445: 2'-Deoxyguanosine 5'-monophosphate phosphohydrolase | H2O + dGMP → Phosphate + H+ + Deoxyguanosine | cytosol | 3.1.3.5, 3.1.3.5 | - | -
rxn01352: dGTP triphosphohydrolase | H+ + Deoxyguanosine + Triphosphate → H2O + dGTP | cytosol | 3.1.5.1 | - | -
rxn01509: ATP:(d)GMP phosphotransferase | ATP + dGMP ⇌ ADP + dGDP | cytosol | 2.7.4.12, 2.7.4.8 | - | -
rxn01354: dATP:pyruvate O2-phosphotransferase | Phosphoenolpyruvate + dGDP → Pyruvate + dGTP | cytosol | 2.7.1.40 | - | -